One subsystem of AGORA2 Brachyspira aalborgi PC3939II, a genome-scale metabolic model of Brachyspira aalborgi PC3939II, version 2.01: 7 reactions and 6 genes.

reaction | equation | compartment | EC | gene rule | PMID
DUTP Diphosphatase | dUTP + H2O -> dUMP + H+ + Diphosphate | cytosol | 3.6.1.-, 3.6.1.23, 3.6.1.9 | Brachyspira_aalborgi_PC3939II__.RAST.CDS.1507 | -
5-Nucleotidase (dUMP) | dUMP + H2O -> Deoxyuridine + phosphate | cytosol | 3.1.3.5, 3.1.3.89 | Brachyspira_aalborgi_PC3939II__.RAST.CDS.2332 or Brachyspira_aalborgi_PC3939II__.RAST.CDS.2331 or Brachyspira_aalborgi_PC3939II__.RAST.CDS.903 | -
5-Nucleotidase (UMP) | H2O + UMP -> phosphate + Uridine | cytosol | 3.1.3.5 | Brachyspira_aalborgi_PC3939II__.RAST.CDS.903 or Brachyspira_aalborgi_PC3939II__.RAST.CDS.2331 or Brachyspira_aalborgi_PC3939II__.RAST.CDS.2332 | -
Pyrimidine-Nucleoside Phosphorylase (Uracil) | phosphate + Uridine <-> alpha-D-Ribose 1-phosphate + uracil | cytosol | 2.4.2.2, 2.4.2.3 | Brachyspira_aalborgi_PC3939II__.RAST.CDS.202 or Brachyspira_aalborgi_PC3939II__.RAST.CDS.203 | -
5-Nucleotidase (dCMP) | dCMP + H2O -> Deoxycytidine + phosphate | cytosol | 3.1.3.5, 3.1.3.89 | Brachyspira_aalborgi_PC3939II__.RAST.CDS.2331 or Brachyspira_aalborgi_PC3939II__.RAST.CDS.2332 or Brachyspira_aalborgi_PC3939II__.RAST.CDS.903 | -
5-Nucleotidase (CMP) | CMP + H2O -> Cytidine + phosphate | cytosol | 3.1.3.5, 3.1.3.91 | Brachyspira_aalborgi_PC3939II__.RAST.CDS.2332 or Brachyspira_aalborgi_PC3939II__.RAST.CDS.2331 or Brachyspira_aalborgi_PC3939II__.RAST.CDS.903 | -
5-Nucleotidase (dTMP) | dTMP + H2O -> phosphate + Thymidine | cytosol | 3.1.3.35, 3.1.3.5, 3.1.3.89 | Brachyspira_aalborgi_PC3939II__.RAST.CDS.2331 or Brachyspira_aalborgi_PC3939II__.RAST.CDS.2332 or Brachyspira_aalborgi_PC3939II__.RAST.CDS.903 | -

Genes: Brachyspira_aalborgi_PC3939II__.RAST.CDS.1507, Brachyspira_aalborgi_PC3939II__.RAST.CDS.2332, Brachyspira_aalborgi_PC3939II__.RAST.CDS.2331, Brachyspira_aalborgi_PC3939II__.RAST.CDS.903, Brachyspira_aalborgi_PC3939II__.RAST.CDS.202, Brachyspira_aalborgi_PC3939II__.RAST.CDS.203

Subsystem: Pyrimidine catabolism